L-lysine biosynthesis via DAP pathway in Flavobacterium psychrophilum JIP02/86

Class: Amino-acid biosynthesis. Proteins placed by automatic annotation (unreviewed entries).

Sub-pathway: (S)-tetrahydrodipicolinate from L-aspartate
Step 1 of 4: aspartate kinase (EC 2.7.2.4). Genes: lysC (FP0302, A6GWE2)
  L-aspartate + ATP = 4-phospho-L-aspartate + ADP [RHEA:23776]
Step 2 of 4: aspartate-semialdehyde dehydrogenase (EC 1.2.1.11). Genes: asd (FP0524, A6GX07)
  L-aspartate 4-semialdehyde + phosphate + NADP(+) = 4-phospho-L-aspartate + NADPH + H(+) [RHEA:24284]
Step 4 of 4: 4-hydroxy-tetrahydrodipicolinate reductase (EC 1.17.1.8). Genes: dapB (FP1128, A6GYP2)
  (S)-2,3,4,5-tetrahydrodipicolinate + NAD(+) + H2O = (2S,4S)-4-hydroxy-2,3,4,5-tetrahydrodipicolinate + NADH + H(+) [RHEA:35323]
  (S)-2,3,4,5-tetrahydrodipicolinate + NADP(+) + H2O = (2S,4S)-4-hydroxy-2,3,4,5-tetrahydrodipicolinate + NADPH + H(+) [RHEA:35331]
